Fatty acid beta-oxidation in Caenorhabditis nigoni

Class: Lipid metabolism. Proteins placed by automatic annotation (unreviewed entries).

Member: carnitine O-palmitoyltransferase (EC 2.3.1.21). Genes: Cni-cpt-1 (B9Z55_007491, A0A2G5VA86)
  (R)-carnitine + hexadecanoyl-CoA = O-hexadecanoyl-(R)-carnitine + CoA [RHEA:12661]
Member: enoyl-CoA hydratase (EC 4.2.1.17); 3-hydroxyacyl-CoA dehydrogenase (EC 1.1.1.35); long-chain-3-hydroxyacyl-CoA dehydrogenase (EC 1.1.1.211). Genes: Cnig_chr_I.g2388 (B9Z55_002388, A0A2G5VK57)
  a (3S)-3-hydroxyacyl-CoA = a (2E)-enoyl-CoA + H2O [RHEA:16105]
  a (3S)-3-hydroxyacyl-CoA + NAD(+) = a 3-oxoacyl-CoA + NADH + H(+) [RHEA:22432]
  a 4-saturated-(3S)-3-hydroxyacyl-CoA = a (3E)-enoyl-CoA + H2O [RHEA:20724]
  (3S)-hydroxyhexadecanoyl-CoA + NAD(+) = 3-oxohexadecanoyl-CoA + NADH + H(+) [RHEA:31159]
  (3S)-hydroxydecanoyl-CoA + NAD(+) = 3-oxodecanoyl-CoA + NADH + H(+) [RHEA:31187]
  (3S)-hydroxyoctanoyl-CoA + NAD(+) = 3-oxooctanoyl-CoA + NADH + H(+) [RHEA:31195]
  (3S)-hydroxyhexadecanoyl-CoA = (2E)-hexadecenoyl-CoA + H2O [RHEA:31163]
  (3S)-3-hydroxydodecanoyl-CoA = (2E)-dodecenoyl-CoA + H2O [RHEA:31075]
  (3S)-hydroxyoctanoyl-CoA = (2E)-octenoyl-CoA + H2O [RHEA:31199]
  (3S)-hydroxytetradecanoyl-CoA + NAD(+) = 3-oxotetradecanoyl-CoA + NADH + H(+) [RHEA:31167]
  (3S)-3-hydroxydodecanoyl-CoA + NAD(+) = 3-oxododecanoyl-CoA + NADH + H(+) [RHEA:31179]
  1'-[1,2-di-(9Z,12Z-octadecadienoyl)-sn-glycero-3-phospho]-3'-[1-(9Z,12Z-octadecadienoyl)-sn-glycero-3-phospho]-glycerol + (9Z)-octadecenoyl-CoA = 1'-[1,2-di-(9Z,12Z-octadecadienoyl)-sn-glycero-3-phospho]-3'-[1-(9Z,12Z-octadecadienoyl)-2-(9Z-octadecenoyl)-sn-glycero-3-phospho]-glycerol + CoA [RHEA:43676]
  1'-[1,2-di-(9Z,12Z-octadecadienoyl)-sn-glycero-3-phospho]-3'-[1-(9Z,12Z-octadecadienoyl)-sn-glycero-3-phospho]-glycerol + hexadecanoyl-CoA = 1'-[1,2-di-(9Z,12Z-octadecadienoyl)-sn-glycero-3-phospho]-3'-[1-(9Z,12Z-octadecadienoyl)-2-hexadecanoyl-sn-glycero-3-phospho]-glycerol + CoA [RHEA:43680]
  1'-[1,2-di-(9Z,12Z-octadecadienoyl)-sn-glycero-3-phospho]-3'-[1-(9Z,12Z-octadecadienoyl)-sn-glycero-3-phospho]-glycerol + (9Z,12Z)-octadecadienoyl-CoA = 1',3'-bis-[1,2-di-(9Z,12Z-octadecadienoyl)-sn-glycero-3-phospho]-glycerol + CoA [RHEA:43672]
  a long-chain (3S)-3-hydroxy fatty acyl-CoA + NAD(+) = a long-chain 3-oxo-fatty acyl-CoA + NADH + H(+) [RHEA:52656]
Member: enoyl-CoA hydratase (EC 4.2.1.17); 3-hydroxyacyl-CoA dehydrogenase (EC 1.1.1.35); long-chain-3-hydroxyacyl-CoA dehydrogenase (EC 1.1.1.211). Genes: Cnig_chr_I.g2388 (B9Z55_002388, A0A2G5VKG7)
  a (3S)-3-hydroxyacyl-CoA = a (2E)-enoyl-CoA + H2O [RHEA:16105]
  a (3S)-3-hydroxyacyl-CoA + NAD(+) = a 3-oxoacyl-CoA + NADH + H(+) [RHEA:22432]
  a 4-saturated-(3S)-3-hydroxyacyl-CoA = a (3E)-enoyl-CoA + H2O [RHEA:20724]
  (3S)-hydroxyhexadecanoyl-CoA + NAD(+) = 3-oxohexadecanoyl-CoA + NADH + H(+) [RHEA:31159]
  (3S)-hydroxydecanoyl-CoA + NAD(+) = 3-oxodecanoyl-CoA + NADH + H(+) [RHEA:31187]
  (3S)-hydroxyoctanoyl-CoA + NAD(+) = 3-oxooctanoyl-CoA + NADH + H(+) [RHEA:31195]
  (3S)-hydroxyhexadecanoyl-CoA = (2E)-hexadecenoyl-CoA + H2O [RHEA:31163]
  (3S)-hydroxyoctanoyl-CoA = (2E)-octenoyl-CoA + H2O [RHEA:31199]
  (3S)-3-hydroxydodecanoyl-CoA = (2E)-dodecenoyl-CoA + H2O [RHEA:31075]
  (3S)-hydroxytetradecanoyl-CoA + NAD(+) = 3-oxotetradecanoyl-CoA + NADH + H(+) [RHEA:31167]
  (3S)-3-hydroxydodecanoyl-CoA + NAD(+) = 3-oxododecanoyl-CoA + NADH + H(+) [RHEA:31179]
  1'-[1,2-di-(9Z,12Z-octadecadienoyl)-sn-glycero-3-phospho]-3'-[1-(9Z,12Z-octadecadienoyl)-sn-glycero-3-phospho]-glycerol + hexadecanoyl-CoA = 1'-[1,2-di-(9Z,12Z-octadecadienoyl)-sn-glycero-3-phospho]-3'-[1-(9Z,12Z-octadecadienoyl)-2-hexadecanoyl-sn-glycero-3-phospho]-glycerol + CoA [RHEA:43680]
  1'-[1,2-di-(9Z,12Z-octadecadienoyl)-sn-glycero-3-phospho]-3'-[1-(9Z,12Z-octadecadienoyl)-sn-glycero-3-phospho]-glycerol + (9Z)-octadecenoyl-CoA = 1'-[1,2-di-(9Z,12Z-octadecadienoyl)-sn-glycero-3-phospho]-3'-[1-(9Z,12Z-octadecadienoyl)-2-(9Z-octadecenoyl)-sn-glycero-3-phospho]-glycerol + CoA [RHEA:43676]
  1'-[1,2-di-(9Z,12Z-octadecadienoyl)-sn-glycero-3-phospho]-3'-[1-(9Z,12Z-octadecadienoyl)-sn-glycero-3-phospho]-glycerol + (9Z,12Z)-octadecadienoyl-CoA = 1',3'-bis-[1,2-di-(9Z,12Z-octadecadienoyl)-sn-glycero-3-phospho]-glycerol + CoA [RHEA:43672]
  a long-chain (3S)-3-hydroxy fatty acyl-CoA + NAD(+) = a long-chain 3-oxo-fatty acyl-CoA + NADH + H(+) [RHEA:52656]
Member. Genes: Cnig_chr_V.g16386 (B9Z55_016386, A0A2G5T4D4), Cnig_chr_IV.g15133 (B9Z55_015133, A0A2G5U8U7)
  4,8-dimethylnonanoyl-CoA + (R)-carnitine = O-4,8-dimethylnonanoyl-(R)-carnitine + CoA [RHEA:44860]
Member. Genes: Cni-Y25C1A.13 (B9Z55_028276, A0A2G5SCJ5), Cni-F58A6.1 (B9Z55_006447, A0A2G5V5K5)
  (3E,5Z,8Z,11Z,14Z)-eicosapentaenoyl-CoA = (2E,4E,8Z,11Z,14Z)-eicosapentaenoyl-CoA [RHEA:45224]
  (3E,5Z)-octadienoyl-CoA = (2E,4E)-octadienoyl-CoA [RHEA:45244]
